A KEGG organism pathway
Organism: Chloroherpeton thalassium (Prokaryotes > Bacteria > Chlorobiota > Chloroherpeton)
The steps and any description are KEGG's general ones. This genome's genes are matched to them by orthology.

## Reaction sequence 1
Step 1: Propanoyl-CoA => (S)-Methylmalonyl-CoA. ATP + Propanoyl-CoA + HCO3- <=> ADP + Orthophosphate + (S)-Methylmalonyl-CoA (R01859, EC 6.4.1.3). Catalysed by propionyl-CoA carboxylase alpha subunit: Ctha_2638.
Step 2: (S)-Methylmalonyl-CoA <=> (R)-Methylmalonyl-CoA. (R)-Methylmalonyl-CoA <=> (S)-Methylmalonyl-CoA (R02765, EC 5.1.99.1). Catalysed by methylmalonyl-CoA/ethylmalonyl-CoA epimerase: Ctha_0589.
Step 3: (R)-Methylmalonyl-CoA <=> Succinyl-CoA (R00833, EC 5.4.99.2). Catalysed by methylmalonyl-CoA mutase: Ctha_0849, Ctha_0850.

## Further reactions
- Propanoyl-CoA <=> Propionyladenylate. Propionyladenylate + CoA <=> AMP + Propanoyl-CoA (R00926, EC 6.2.1.1). Catalysed by acetyl-CoA synthetase: Ctha_2157, Ctha_0229, Ctha_0461.
- Propionyladenylate <=> Propanoate. ATP + Propanoate <=> Diphosphate + Propionyladenylate (R01354, EC 6.2.1.1). Catalysed by acetyl-CoA synthetase: Ctha_2157, Ctha_0229, Ctha_0461.
- Propanoyl phosphate <=> Propanoyl-CoA. Propanoyl-CoA + Orthophosphate <=> Propanoyl phosphate + CoA (R00921, EC 2.3.1.8). Catalysed by phosphate acetyltransferase: Ctha_2195.
- Thiamin diphosphate + 2-Oxobutanoate => 2-(alpha-Hydroxypropyl)thiamine diphosphate. 2-Oxobutanoate + Thiamin diphosphate <=> 2-(alpha-Hydroxypropyl)thiamine diphosphate + CO2 (R10996, EC 1.2.4.4). Catalysed by 2-oxoisovalerate dehydrogenase E1 component: Ctha_0429, Ctha_2297.
- 2-(alpha-Hydroxypropyl)thiamine diphosphate + Enzyme N6-(lipoyl)lysine <=> Enzyme N6-(S-propyldihydrolipoyl)lysine + Thiamin diphosphate (R10997, EC 1.2.4.4). Catalysed by 2-oxoisovalerate dehydrogenase E1 component: Ctha_0429, Ctha_2297.
- Enzyme N6-(dihydrolipoyl)lysine => Enzyme N6-(lipoyl)lysine. Enzyme N6-(dihydrolipoyl)lysine + NAD+ <=> Enzyme N6-(lipoyl)lysine + NADH + H+ (R07618, EC 1.8.1.4). Catalysed by dihydrolipoyl dehydrogenase: Ctha_2180.
- Propanoate <=> Propanoyl phosphate. ATP + Propanoate <=> ADP + Propanoyl phosphate (R01353, EC 2.7.2.1). Catalysed by acetate kinase: Ctha_0510.
- Propenoyl-CoA => Propanoyl-CoA. Propanoyl-CoA + NADP+ <=> Propenoyl-CoA + NADPH + H+ (R00919, EC 1.3.1.-). Catalysed by acrylyl-CoA reductase (NADPH): Ctha_1133.
- Acetyl-CoA => Malonyl-CoA. ATP + Acetyl-CoA + HCO3- <=> ADP + Orthophosphate + Malonyl-CoA (R00742, EC 6.4.1.2). Catalysed by acetyl-CoA carboxylase, biotin carboxylase subunit: Ctha_0707; acetyl-CoA carboxylase carboxyl transferase subunit alpha: Ctha_1553; acetyl-CoA carboxylase carboxyl transferase subunit beta: Ctha_1425; acetyl-CoA carboxylase biotin carboxyl carrier protein: Ctha_0706.
- Succinate <=> Succinyl-CoA. ATP + Succinate + CoA <=> ADP + Orthophosphate + Succinyl-CoA (R00405, EC 6.2.1.5). Catalysed by succinyl-CoA synthetase alpha subunit: Ctha_2680; succinyl-CoA synthetase beta subunit: Ctha_2267.
- 2-Hydroxybutanoic acid <=> 2-Oxobutanoate. 2-Hydroxybutanoic acid + NAD+ <=> 2-Oxobutanoate + NADH + H+ (R01000, EC 1.1.1.27). Catalysed by L-lactate dehydrogenase: Ctha_2381.
- Methylglyoxal => Hydroxyacetone. Methylglyoxal + NADPH + H+ <=> Hydroxyacetone + NADP+ (R02528, EC 1.1.1.-). Catalysed by NADP-dependent alcohol dehydrogenase: Ctha_0789.

## Compounds on the reference map, across all species
Acetyl-CoA; Succinate; Thiamin diphosphate; Malonyl-CoA; Succinyl-CoA; beta-Alanine; Propanoyl-CoA; 2-Oxobutanoate; Glycerone phosphate; Propanoate; (S)-Lactate; 3-Oxopropanoate; (S)-Lactaldehyde; Propanal; Acrylic acid; Methylglyoxal; Propane-1,2-diol; (S)-Methylmalonyl-CoA; Propynoate; Lactoyl-CoA; Propenoyl-CoA; 3-Hydroxypropanoate; (R)-Methylmalonyl-CoA; Methylmalonate; 2-Methylcitrate; beta-Alanyl-CoA; Propanoyl phosphate; (Z)-But-2-ene-1,2,3-tricarboxylate; (2S,3R)-3-Hydroxybutane-1,2,3-tricarboxylate; Hydroxyacetone; 3-Hydroxypropionyl-CoA; Propane-1-ol; Propionyladenylate; 2-Hydroxybutanoic acid; 3-Oxopropionyl-CoA; (S)-Methylmalonate semialdehyde; Enzyme N6-(lipoyl)lysine; Enzyme N6-(dihydrolipoyl)lysine; 2-(alpha-Hydroxypropyl)thiamine diphosphate; Enzyme N6-(S-propyldihydrolipoyl)lysine; 2-Methyl-trans-aconitate

This pathway is Propanoate metabolism - Chloroherpeton thalassium.
KEGG pathway cts00640
Class: Metabolism > Carbohydrate metabolism

## Related pathways
- Glycolysis / Gluconeogenesis; Citrate cycle (TCA cycle); Glycine, serine and threonine metabolism; Cysteine and methionine metabolism; Valine, leucine and isoleucine degradation; beta-Alanine metabolism; Pyruvate metabolism; C5-Branched dibasic acid metabolism; Pantothenate and CoA biosynthesis
